Protein sumoylation in Penicillium brasilianum

Class: Protein modification. Proteins placed by automatic annotation (unreviewed entries).

Other members. Genes: PMG11_06733 (A0A0F7TSR9), PMG11_03220 (A0A0F7V9K6), PMG11_05264 (A0A0F7VEZ0)
